Fatty acid elongation in Oscillibacter sp. CAG:241 62 21 (metagenomic species pangenome msp_0121)
Subsystem of Gut microbiome atlas model msp_0121, a genome-scale metabolic model of Oscillibacter sp. CAG:241 62 21 (metagenomic species pangenome msp_0121). It holds 9 reactions.
The model file names no subsystems; reactions are grouped by the subsystem or pathway that their identifiers have in BiGG, VMH, KEGG or MetaCyc, so a group may be only a fragment of its pathway.

reaction | equation | compartment | EC | gene rule | PMID
Acetyl-CoA:acetyl-CoA C-acetyltransferase | CoA + 3-Oxohexanoyl-CoA -> Acetyl-CoA + Butyryl-CoA | cytosol | 2.3.1.9, 2.3.1.16 | - | -
(S)-3-Hydroxydodecanoyl-CoA hydro-lyase | (S)-3-Hydroxydodecanoyl-CoA <-> H2O + (2E)-Dodecenoyl-CoA | cytosol | 4.2.1.17, 4.2.1.74 | - | -
(S)-3-Hydroxyhexadecanoyl-CoA hydro-lyase | (S)-3-Hydroxyhexadecanoyl-CoA <-> H2O + (2E)-Hexadecenoyl-CoA | cytosol | 4.2.1.17, 4.2.1.74 | - | -
(S)-3-Hydroxytetradecanoyl-CoA hydro-lyase | (S)-3-Hydroxytetradecanoyl-CoA <-> H2O + (2E)-Tetradecenoyl-CoA | cytosol | 4.2.1.17, 4.2.1.74 | - | -
(S)-Hydroxydecanoyl-CoA hydro-lyase | (S)-Hydroxydecanoyl-CoA <-> H2O + (2E)-Decenoyl-CoA | cytosol | 4.2.1.17, 4.2.1.74 | - | -
(S)-Hydroxyoctanoyl-CoA hydro-lyase | (S)-Hydroxyoctanoyl-CoA <-> H2O + (2E)-Octenoyl-CoA | cytosol | 4.2.1.17, 4.2.1.74 | - | -
(S)-Hydroxyhexanoyl-CoA hydro-lyase | (S)-Hydroxyhexanoyl-CoA <-> H2O + (2E)-Hexenoyl-CoA | cytosol | 4.2.1.17, 4.2.1.74 | - | -
(3R)-3-Hydroxyacyl-CoA:NADP+ oxidoreductase | NADPH + H+ + 3-Oxoacyl-CoA -> NADP + (R)-3-Hydroxyacyl-CoA | cytosol | 1.1.1.36 | - | -
(3S)-3-Hydroxyacyl-CoA hydro-lyase | (S)-3-Hydroxyacyl-CoA <-> H2O + trans-2-Enoyl-CoA | cytosol | 4.2.1.17, 4.2.1.74 | - | -